Arginine and proline metabolism in Anaeromassilibacillus senegalensis mt9
Subsystem of EMBL GEMs Anaeromassilibacillus senegalensis mt9, a genome-scale metabolic model of Anaeromassilibacillus senegalensis mt9. It holds 21 reactions and 15 genes.
The model file names no subsystems; reactions are grouped by the subsystem or pathway that their identifiers have in BiGG, VMH, KEGG or MetaCyc, so a group may be only a fragment of its pathway.

reaction | equation | compartment | EC | gene rule | PMID
ACOTA: Acetylornithine transaminase | N2-Acetyl-L-ornithine + 2-Oxoglutarate ⇌ N-Acetyl-L-glutamate 5-semialdehyde + L-Glutamate | cytosol | 2.6.1.11 | WP_050697108.1 | -
AGPR: N-acetyl-g-glutamyl-phosphate reductase | N-Acetyl-L-glutamate 5-semialdehyde + NADP+ + Phosphate ⇌ N-Acetyl-L-glutamyl 5-phosphate + H+ + NADPH | cytosol | 1.2.1.38 | WP_050697104.1 | -
ACGS: N-acetylglutamate synthase | Acetyl-CoA + L-Glutamate → N-Acetyl-L-glutamate + CoA + H+ | cytosol | 2.3.1.1 | WP_050697105.1 | -
ACGK: Acetylglutamate kinase | N-Acetyl-L-glutamate + ATP → N-Acetyl-L-glutamyl 5-phosphate + ADP | cytosol | 2.7.2.8 | WP_050697106.1 | -
GLU5K: Glutamate 5-kinase | ATP + L-Glutamate → ADP + L-Glutamate 5-phosphate | cytosol | 2.7.2.11 | WP_050699382.1 | -
G5SD: Glutamate-5-semialdehyde dehydrogenase | L-Glutamate 5-phosphate + H+ + NADPH → L-Glutamate 5-semialdehyde + NADP+ + Phosphate | cytosol | 1.2.1.41 | WP_050699381.1 | -
G5SADs: L-glutamate 5-semialdehyde dehydratase (spontaneous) | L-Glutamate 5-semialdehyde → 1-Pyrroline-5-carboxylate + H+ + H2O | cytosol | - | none (spontaneous) | -
P5CR: Pyrroline-5-carboxylate reductase | 1-Pyrroline-5-carboxylate + 2 H+ + NADPH → NADP+ + L-Proline | cytosol | 1.5.1.2 | WP_050697363.1 | -
P5CRx: Pyrroline-5-carboxylate reductase(nadh) | 1-Pyrroline-5-carboxylate + 2 H+ + NADH → NAD+ + L-Proline | cytosol | 1.5.99.8 | WP_050697363.1 | -
CBPS: Carbamoyl-phosphate synthase (glutamine-hydrolysing) | 2 ATP + L-Glutamine + H2O + Bicarbonate → 2 ADP + Carbamoyl phosphate + L-Glutamate + 2 H+ + Phosphate | cytosol | 6.3.5.5 | WP_050698219.1 and WP_050698220.1 | -
OCBT: Ornithine carbamoyltransferase | Carbamoyl phosphate + Ornithine ⇌ L-Citrulline + H+ + Phosphate | cytosol | 2.1.3.3 | WP_050697109.1 | -
ARGSS: Argininosuccinate synthase | L-Aspartate + ATP + L-Citrulline → AMP + N(omega)-(L-Arginino)succinate + H+ + Diphosphate | cytosol | 6.3.4.5 | WP_050697101.1 | -
ARGSL: Argininosuccinate lyase | N(omega)-(L-Arginino)succinate ⇌ L-Arginine + Fumarate | cytosol | 4.3.2.1 | WP_050697102.1 | -
ARGDC: Arginine decarboxylase | L-Arginine + H+ → Agmatine + CO2 | cytosol | 4.1.1.19 | WP_050699352.1 | -
AGMT: Agmatinase | Agmatine + H2O → Putrescine + Urea | cytosol | 3.5.3.11 | - | -
PTRCTA: Putrescine Transaminase | 2-Oxoglutarate + Putrescine → 4-Aminobutanal + L-Glutamate | cytosol | 2.6.1.82 | - | -
ABUTD: Aminobutyraldehyde dehydrogenase | 4-Aminobutanal + H2O + NAD+ → 4-Aminobutanoate + 2 H+ + NADH | cytosol | 1.2.1.3 | WP_050697456.1 | -
ABTA: 4-aminobutyrate transaminase | 4-Aminobutanoate + 2-Oxoglutarate → L-Glutamate + Succinic semialdehyde | cytosol | 2.6.1.19 | - | -
SSALx: Succinate-semialdehyde dehydrogenase (NAD) | H2O + NAD+ + Succinic semialdehyde → 2 H+ + NADH + Succinate | cytosol | 1.2.1.24 | WP_050698808.1 | -
SSALy: Succinate-semialdehyde dehydrogenase (NADP) | H2O + NADP+ + Succinic semialdehyde → 2 H+ + NADPH + Succinate | cytosol | 1.2.1.79 | WP_050698808.1 | -
ORNTA: Ornithine transaminase | 2-Oxoglutarate + Ornithine → L-Glutamate + L-Glutamate 5-semialdehyde | cytosol | 2.6.1.13 | WP_050697108.1 | -